Coenzyme A biosynthesis in Thermophagus xiamenensis

Class: Cofactor biosynthesis. Proteins placed by automatic annotation (unreviewed entries).

Sub-pathway: CoA from (R)-pantothenate
Step 1 of 5: pantothenate kinase (EC 2.7.1.33). Genes: coaX (SAMN05444380_10814, A0A1I1YIE5)
  (R)-pantothenate + ATP = (R)-4'-phosphopantothenate + ADP + H(+) [RHEA:16373]
Step 3 of 5: phosphopantothenoylcysteine decarboxylase (EC 4.1.1.36); phosphopantothenate--cysteine ligase (CTP) (EC 6.3.2.5). Genes: coaBC (SAMN05444380_12523, A0A1I2EYN7)
  N-[(R)-4-phosphopantothenoyl]-L-cysteine + H(+) = (R)-4'-phosphopantetheine + CO2 [RHEA:16793]
  (R)-4'-phosphopantothenate + L-cysteine + CTP = N-[(R)-4-phosphopantothenoyl]-L-cysteine + CMP + diphosphate + H(+) [RHEA:19397]
Step 4 of 5: pantetheine-phosphate adenylyltransferase (EC 2.7.7.3). Genes: coaD (SAMN05444380_101107, A0A1I1UK15)
  (R)-4'-phosphopantetheine + ATP + H(+) = 3'-dephospho-CoA + diphosphate [RHEA:19801]
Step 5 of 5: dephospho-CoA kinase (EC 2.7.1.24). Genes: coaE (SAMN05444380_1033, A0A1I1VPZ8)
  3'-dephospho-CoA + ATP = ADP + CoA + H(+) [RHEA:18245]
